Organism: Glycine max
Source: PlantRegMap
Method: promoter motif matches that lie in conserved elements or pass the FunTFBS conservation filter

Targets with a functional binding site (FunTFBS) (37):
Glyma.01G023300, Glyma.01G151600, Glyma.02G000500, Glyma.03G167600, Glyma.05G050700, Glyma.06G042100, Glyma.06G042200, Glyma.06G105700, Glyma.06G122700, Glyma.06G126100, Glyma.07G215000, Glyma.07G244100, Glyma.09G085200, Glyma.09G103000, Glyma.10G110200, Glyma.10G294700, Glyma.11G008400, Glyma.11G031600, Glyma.11G049600, Glyma.11G098500, Glyma.11G107300, Glyma.11G199300, Glyma.11G243700, Glyma.12G032400, Glyma.12G203600,
Glyma.13G186000, Glyma.13G220500, Glyma.13G311000, Glyma.15G275000, Glyma.16G009600, Glyma.16G009700, Glyma.16G141100, Glyma.17G010500, Glyma.17G132700, Glyma.18G301100, Glyma.19G210600, Glyma.20G210500

Targets with a motif in a conserved element (217):
Glyma.01G025100, Glyma.01G034200, Glyma.01G060300, Glyma.01G171900, Glyma.01G174700, Glyma.01G176600, Glyma.01G184000, Glyma.01G190600, Glyma.01G196100, Glyma.01G220300, Glyma.02G013700, Glyma.02G034200, Glyma.02G039700, Glyma.02G078500, Glyma.02G153700, Glyma.02G165200, Glyma.02G165900, Glyma.02G212800, Glyma.02G215400, Glyma.02G215500, Glyma.02G254700, Glyma.02G287600, Glyma.02G300200, Glyma.03G001700, Glyma.03G006500,
Glyma.03G105800, Glyma.03G127800, Glyma.03G140900, Glyma.03G159800, Glyma.03G164300, Glyma.03G209400, Glyma.03G223000, Glyma.03G225800, Glyma.04G041200, Glyma.04G067900, Glyma.04G103900, Glyma.04G138300, Glyma.04G152800, Glyma.04G214900, Glyma.05G013000, Glyma.05G017600, Glyma.05G061900, Glyma.05G070000, Glyma.05G084600, Glyma.05G091800, Glyma.05G098000, Glyma.05G115100, Glyma.05G181600, Glyma.05G193900, Glyma.06G019800,
Glyma.06G028900, Glyma.06G040600, Glyma.06G049700, Glyma.06G051500, Glyma.06G056000, Glyma.06G057600, Glyma.06G069600, Glyma.06G105000, Glyma.06G151300, Glyma.06G152100, Glyma.06G193200, Glyma.06G314200, Glyma.07G016400, Glyma.07G035900, Glyma.07G108700, Glyma.07G141600, Glyma.07G173200, Glyma.07G190100, Glyma.07G217600, Glyma.07G237600, Glyma.07G268100, Glyma.08G025600, Glyma.08G030100, Glyma.08G077100, Glyma.08G079500,
Glyma.08G139300, Glyma.08G173900, Glyma.08G177600, Glyma.08G183400, Glyma.08G206100, Glyma.08G233800, Glyma.08G297500, Glyma.08G309900, Glyma.08G314300, Glyma.08G314400, Glyma.08G320600, Glyma.08G340100, Glyma.08G364200, Glyma.08G366800, Glyma.09G007200, Glyma.09G014700, Glyma.09G018500, Glyma.09G038700, Glyma.09G039800, Glyma.09G069700, Glyma.09G108600, Glyma.09G125000, Glyma.09G138300, Glyma.09G145500, Glyma.09G254800,
Glyma.10G014400, Glyma.10G020700, Glyma.10G027000, Glyma.10G069900, Glyma.10G082000, Glyma.10G097600, Glyma.10G110900, Glyma.10G117900, Glyma.10G158400, Glyma.10G165300, Glyma.10G180000, Glyma.10G211300, Glyma.10G236600, Glyma.10G245000, Glyma.11G051600, Glyma.11G061600, Glyma.11G066800, Glyma.11G071300, Glyma.11G126000, Glyma.11G221000, Glyma.11G227500, Glyma.11G231400, Glyma.11G244900, Glyma.12G043200, Glyma.12G050600,
Glyma.12G076800, Glyma.12G093800, Glyma.12G164100, Glyma.12G210000, Glyma.13G001800, Glyma.13G011900, Glyma.13G021100, Glyma.13G022700, Glyma.13G023300, Glyma.13G024100, Glyma.13G166700, Glyma.13G248600, Glyma.13G275000, Glyma.13G324000, Glyma.13G327900, Glyma.13G345500, Glyma.14G090500, Glyma.14G187600, Glyma.14G202800, Glyma.14G220000, Glyma.14G223800, Glyma.14G223900, Glyma.15G015800, Glyma.15G028800, Glyma.15G080500,
Glyma.15G083200, Glyma.15G091900, Glyma.15G099200, Glyma.15G111600, Glyma.15G123800, Glyma.15G124600, Glyma.15G145000, Glyma.15G157900, Glyma.15G169200, Glyma.15G171000, Glyma.15G177700, Glyma.15G202400, Glyma.15G232300, Glyma.15G247700, Glyma.15G255800, Glyma.16G000300, Glyma.16G005200, Glyma.16G020300, Glyma.16G021000, Glyma.16G031300, Glyma.16G057800, Glyma.17G005600, Glyma.17G025200, Glyma.17G077900, Glyma.17G082000,
Glyma.17G082400, Glyma.17G090900, Glyma.17G143600, Glyma.17G163600, Glyma.17G170600, Glyma.17G254300, Glyma.17G259000, Glyma.17G261500, Glyma.18G025700, Glyma.18G036400, Glyma.18G055900, Glyma.18G077700, Glyma.18G099800, Glyma.18G099900, Glyma.18G105900, Glyma.18G116800, Glyma.18G123900, Glyma.18G191600, Glyma.18G191900, Glyma.18G238200, Glyma.18G250000, Glyma.18G259400, Glyma.18G288000, Glyma.19G015500, Glyma.19G046900,
Glyma.19G083500, Glyma.19G130400, Glyma.19G143600, Glyma.19G149000, Glyma.19G166700, Glyma.19G199200, Glyma.19G200300, Glyma.19G201600, Glyma.19G206800, Glyma.19G220200, Glyma.19G251900, Glyma.20G149600, Glyma.20G244400, Glyma.U014600, Glyma.U025500, Glyma.U038400, Glyma.U038500

Regulon: Glyma.12G164100 targets
